Glycerolipid metabolism - Bacillus thuringiensis serovar konkukian 97-27
KEGG pathway btk00561
Organism: Bacillus thuringiensis serovar konkukian 97-27 (Prokaryotes > Bacteria > Bacilli > Bacillus)
Derived from the reference map by orthology, which does not show that the pathway is active here.
Class: Metabolism > Lipid metabolism

Acylglycerol degradation (module M00098, partly present)
Step 1: Triacylglycerol => 1,2-Diacyl-sn-glycerol. Triacylglycerol + H2O <=> 1,2-Diacyl-sn-glycerol + Fatty acid (R02250, EC 3.1.1.3). Catalysed by triacylglycerol lipase: lipA (BT9727_2387), BT9727_4594.
Step 2: 1,2-Diacyl-sn-glycerol => 1-Acylglycerol. 1,2-Diacyl-sn-glycerol + H2O <=> 1-Acylglycerol + Fatty acid (R02687, EC 3.1.1.3). Catalysed by triacylglycerol lipase: lipA, BT9727_4594.
Step 3: 1-Acylglycerol => Glycerol. Reaction R01351. No gene is listed for this step.

Further reactions
- 1-Acyl-sn-glycerol 3-phosphate => Phosphatidate. Phosphatidate + CoA <=> 1-Acyl-sn-glycerol 3-phosphate + Acyl-CoA (R02241, EC 2.3.1.51). Catalysed by 1-acyl-sn-glycerol-3-phosphate acyltransferase: BT9727_0193, plsC (BT9727_2026).
- Glycerol => sn-Glycerol 3-phosphate. ATP + Glycerol <=> ADP + sn-Glycerol 3-phosphate (R00847, EC 2.7.1.30). Catalysed by glycerol kinase: glpK (BT9727_0947).
- Acyl phosphate + sn-Glycerol 3-phosphate => 1-Acyl-sn-glycerol 3-phosphate. Acyl phosphate + sn-Glycerol 3-phosphate <=> 1-Acyl-sn-glycerol 3-phosphate + Orthophosphate (R12241, EC 2.3.1.275). Catalysed by acyl phosphate:glycerol-3-phosphate acyltransferase: BT9727_3361.
- 1,2-Diacyl-sn-glycerol => Phosphatidate. ATP + 1,2-Diacyl-sn-glycerol <=> ADP + Phosphatidate (R02240, EC 2.7.1.107). Catalysed by diacylglycerol kinase (ATP): BT9727_0291.
- 1,2-Diacyl-sn-glycerol => 3-D-Glucosyl-1,2-diacylglycerol. UDP-glucose + 1,2-Diacyl-sn-glycerol <=> UDP + 3-D-Glucosyl-1,2-diacylglycerol (R02689, EC 2.4.1.315). Catalysed by processive 1,2-diacylglycerol beta-glucosyltransferase: ugtP (BT9727_0426).
- 3-D-Glucosyl-1,2-diacylglycerol => Diglucosyldiacylglycerol. 3-D-Glucosyl-1,2-diacylglycerol + UDP-glucose <=> Diglucosyldiacylglycerol + UDP (R04377, EC 2.4.1.315). Catalysed by processive 1,2-diacylglycerol beta-glucosyltransferase: ugtP.
- Diglucosyldiacylglycerol => Glycerophosphoglycoglycerolipid. Phosphatidylglycerol + Diglucosyldiacylglycerol <=> 1,2-Diacyl-sn-glycerol + Glycerophosphoglycoglycerolipid (R05081, EC 2.7.8.20). Catalysed by lipoteichoic acid synthase: possible sulfatase (BT9727_1300), BT9727_2688, BT9727_3505, BT9727_4913.
- alpha-Kojibiosyldiacylglycerol => Glycerophosphoglycoglycerolipid. Phosphatidylglycerol + alpha-Kojibiosyldiacylglycerol <=> 1,2-Diacyl-sn-glycerol + Glycerophosphoglycoglycerolipid (R10849, EC 2.7.8.20). Catalysed by lipoteichoic acid synthase: possible sulfatase, BT9727_2688, BT9727_3505, BT9727_4913.
- D-Glyceraldehyde <=> D-Glycerate. D-Glyceraldehyde + NAD+ + H2O <=> D-Glycerate + NADH + H+ (R01752, EC 1.2.1.3). Catalysed by aldehyde dehydrogenase (NAD+): BT9727_1176, aldA (BT9727_2591), dhaS (BT9727_3313).
- D-Glycerate => 2-Phospho-D-glycerate. D-Glycerate + ATP <=> 2-Phospho-D-glycerate + ADP (R08572, EC 2.7.1.165). Catalysed by glycerate 2-kinase: garK (BT9727_0148).
- Acyl-[acyl-carrier protein] => Acyl phosphate. Acyl-[acyl-carrier protein] + Orthophosphate <=> Acyl phosphate + Acyl-carrier protein (R12240, EC 2.3.1.274). Catalysed by phosphate acyltransferase: plsX (BT9727_3594).

Compounds on the reference map, across all species
UDP-glucose; Acyl-CoA; sn-Glycerol 3-phosphate; D-Glucose 1-phosphate; Glycerone phosphate; Glycerol; Fatty acid; Acyl-[acyl-carrier protein]; Glycerone; 3-Phospho-D-glycerate; D-Glycerate; Phosphatidate; Triacylglycerol; D-Glyceraldehyde; 2-Phospho-D-glycerate; 1,2-Diacyl-sn-glycerol; 1-Acyl-sn-glycerol 3-phosphate; 3-Hydroxypropanal; 1-Acylglycerol; Acyl phosphate; Propane-1,3-diol; 1,2-Diacyl-3-beta-D-galactosyl-sn-glycerol; 3-D-Glucosyl-1,2-diacylglycerol; 2-Acyl-3-O-(beta-D-galactosyl)-sn-glycerol; 1,2-Diacyl-3-[3-(alpha-D-N-acetylneuraminyl)-beta-D-galactosyl]-sn-glycerol; 3-beta-D-Galactosyl-sn-glycerol; Digalactosyl-diacylglycerol; Acyl1-monogalactosyl-diacylglycerol; Diglucosyldiacylglycerol; Glycerophosphoglycoglycerolipid; Lipoteichoic acid; 1,2-Diacyl-3-alpha-D-glucosyl-sn-glycerol; alpha-Kojibiosyldiacylglycerol; UDP-6-sulfoquinovose; Sulfoquinovosyldiacylglycerol; Glycerophosphoglycoglycerolipid; Lipoteichoic acid; 1,2-Diacyl-3-O-[beta-D-galactosyl-(1->6)-beta-D-galactosyl]-sn-glycerol

Related pathways
- Glycolysis / Gluconeogenesis; Fatty acid degradation; Glycerophospholipid metabolism
